L-methionine biosynthesis via de novo pathway in Cyclopterus lumpus

Class: Amino-acid biosynthesis. Proteins placed by automatic annotation (unreviewed entries).

Sub-pathway: L-methionine from L-homocysteine (MetH route)
Step 1 of 1: methionine synthase (EC 2.1.1.13). Genes: mtr (A0A8C3AL00)
  (6S)-5-methyl-5,6,7,8-tetrahydrofolate + L-homocysteine = (6S)-5,6,7,8-tetrahydrofolate + L-methionine [RHEA:11172]

Not placed at a step:
Other members. Genes: LOC117735983 (A0A8C2X7I1), LOC117736261 (A0A8C2X834), bhmt (A0A8C2XKU8), LOC117736815 (A0A8C3AQS2)
